Tetrahydrofolate interconversion in Thermosinus thermophiluss DSM 23256

Class: One-carbon metabolism. Proteins placed by automatic annotation (unreviewed entries).

Member: glycine hydroxymethyltransferase (EC 2.1.2.1). Genes: glyA (SAMN05660235_00092, A0A1G7HJ31)
  (6R)-5,10-methylene-5,6,7,8-tetrahydrofolate + glycine + H2O = (6S)-5,6,7,8-tetrahydrofolate + L-serine [RHEA:15481]
Member: methylenetetrahydrofolate reductase (NADH) (EC 1.5.1.54); methylenetetrahydrofolate reductase [NAD(P)H] (EC 1.5.1.20). Genes: SAMN05660235_01118 (A0A1G7JYD8)
  (6S)-5-methyl-5,6,7,8-tetrahydrofolate + NAD(+) = (6R)-5,10-methylene-5,6,7,8-tetrahydrofolate + NADH + H(+) [RHEA:19821]
Member: formate--tetrahydrofolate ligase (EC 6.3.4.3). Genes: fhs (SAMN05660235_01080, A0A1G7JVV7)
  (6S)-5,6,7,8-tetrahydrofolate + formate + ATP = (6R)-10-formyltetrahydrofolate + ADP + phosphate [RHEA:20221]
Member: methylenetetrahydrofolate dehydrogenase (NADP(+)) (EC 1.5.1.5); methenyltetrahydrofolate cyclohydrolase (EC 3.5.4.9). Genes: folD (SAMN05660235_01081, A0A1G7JW47)
  (6R)-5,10-methylene-5,6,7,8-tetrahydrofolate + NADP(+) = (6R)-5,10-methenyltetrahydrofolate + NADPH [RHEA:22812]
  (6R)-5,10-methenyltetrahydrofolate + H2O = (6R)-10-formyltetrahydrofolate + H(+) [RHEA:23700]
